A KEGG organism pathway
Organism: Vibrio breoganii (Prokaryotes > Bacteria > other Gammaproteobacteria > Vibrio)
The steps and any description are KEGG's general ones. This genome's genes are matched to them by orthology.

Reaction sequence 1:
1) Phosphatidate => CDP-diacylglycerol. CTP + Phosphatidate <=> Diphosphate + CDP-diacylglycerol (R01799, EC 2.7.7.41). Catalysed by phosphatidate cytidylyltransferase: A6E01_09700.
2) CDP-diacylglycerol => Phosphatidylserine. CDP-diacylglycerol + L-Serine <=> CMP + Phosphatidylserine (R01800, EC 2.7.8.8). Catalysed by CDP-diacylglycerol---serine O-phosphatidyltransferase: pssA (A6E01_12490).
3) Phosphatidylserine => Phosphatidylethanolamine. Phosphatidylserine <=> Phosphatidylethanolamine + CO2 (R02055, EC 4.1.1.65). Catalysed by phosphatidylserine decarboxylase: A6E01_11965.

Further reactions:
1,2-Diacyl-sn-glycerol => Phosphatidate. ATP + 1,2-Diacyl-sn-glycerol <=> ADP + Phosphatidate (R02240, EC 2.7.1.107). Catalysed by diacylglycerol kinase (ATP): A6E01_12600.
sn-Glycero-3-phosphocholine => sn-Glycerol 3-phosphate + Choline. sn-Glycero-3-phosphocholine + H2O <=> Choline + sn-Glycerol 3-phosphate (R01030, EC 3.1.4.46). Catalysed by glycerophosphoryl diester phosphodiesterase: A6E01_04740, A6E01_11990.
sn-Glycerol 3-phosphate <=> Glycerone phosphate. sn-Glycerol 3-phosphate + NAD+ <=> Glycerone phosphate + NADH + H+ (R00842, EC 1.1.1.94). Catalysed by glycerol-3-phosphate dehydrogenase (NAD(P)+): A6E01_12075.
1-Acyl-sn-glycerol 3-phosphate => Phosphatidate. Phosphatidate + CoA <=> 1-Acyl-sn-glycerol 3-phosphate + Acyl-CoA (R02241, EC 2.3.1.51). Catalysed by 1-acyl-sn-glycerol-3-phosphate acyltransferase: A6E01_11375.
sn-Glycerol 3-phosphate <=> Glycerone phosphate. sn-Glycerol 3-phosphate + NADP+ <=> Glycerone phosphate + NADPH + H+ (R00844, EC 1.1.1.94). Catalysed by glycerol-3-phosphate dehydrogenase (NAD(P)+): A6E01_12075.
sn-Glycerol 3-phosphate <=> Glycerone phosphate. sn-Glycerol 3-phosphate + FAD <=> Glycerone phosphate + FADH2 (R00848, EC 1.1.5.3). Catalysed by glycerol-3-phosphate dehydrogenase: A6E01_14400.
sn-Glycerol 3-phosphate => 1-Acyl-sn-glycerol 3-phosphate. sn-Glycerol 3-phosphate + Acyl-CoA <=> 1-Acyl-sn-glycerol 3-phosphate + CoA (R00851, EC 2.3.1.15). Catalysed by glycerol-3-phosphate O-acyltransferase: A6E01_12605.
sn-Glycerol 3-phosphate => 1-Acyl-sn-glycerol 3-phosphate. Acyl phosphate + sn-Glycerol 3-phosphate <=> 1-Acyl-sn-glycerol 3-phosphate + Orthophosphate (R12241, EC 2.3.1.275). Catalysed by acyl phosphate:glycerol-3-phosphate acyltransferase: A6E01_01865.
sn-Glycero-3-phosphoethanolamine => Ethanolamine + sn-Glycerol 3-phosphate. sn-Glycero-3-phosphoethanolamine + H2O <=> Ethanolamine + sn-Glycerol 3-phosphate (R01470, EC 3.1.4.46). Catalysed by glycerophosphoryl diester phosphodiesterase: A6E01_04740, A6E01_11990.
CDP-diacylglycerol => Phosphatidylglycerophosphate. CDP-diacylglycerol + sn-Glycerol 3-phosphate <=> CMP + Phosphatidylglycerophosphate (R01801, EC 2.7.8.5). Catalysed by CDP-diacylglycerol---glycerol-3-phosphate 3-phosphatidyltransferase: A6E01_05795.
Phosphatidylglycerophosphate => Phosphatidylglycerol. Phosphatidylglycerophosphate + H2O <=> Phosphatidylglycerol + Orthophosphate (R02029, EC 3.1.3.27). Catalysed by phosphatidylglycerophosphatase B: A6E01_16335.
Phosphatidylglycerol => Cardiolipin. 2 Phosphatidylglycerol <=> Cardiolipin + Glycerol (R07390, EC 2.7.8.-). Catalysed by cardiolipin synthase A/B: A6E01_05545.
Phosphatidylglycerol => Cardiolipin. Phosphatidylglycerol + Phosphatidylethanolamine <=> Cardiolipin + Ethanolamine (R11062, EC 2.7.8.-). Catalysed by cardiolipin synthase C: A6E01_14975.

Other genes on the map:
A6E01_00385: lysophospholipase [K01048; EC 3.1.1.5]
A6E01_09865: phosphatidylglycerophosphatase

The pathway described above: Glycerophospholipid metabolism - Vibrio breoganii
KEGG pathway vbr00564
Class: Metabolism > Lipid metabolism

Modules complete in this genome:
Phosphatidylethanolamine (PE) biosynthesis, PA => PS => PE (M00093)
